Organism: Vanilla planifolia
Source: MapMan bin assignment (PLAZA 5.0)

Genes assigned to this bin (1):
- HPP92_014041

MapMan bin: Protein biosynthesis > ribosome biogenesis > large ribosomal subunit (LSU) > LSU processome > pre-60S ribosomal subunit nuclear export > NOC export complexes > component NOC1/SWA2
Identifier: 17.1.2.2.2.1.1
Parent bin: Protein biosynthesis > ribosome biogenesis > large ribosomal subunit (LSU) > LSU processome > pre-60S ribosomal subunit nuclear export > NOC export complexes
